Pathway: D-Amino acid metabolism - Paenibacillus yonginensis
KEGG pathway pyg00470
Organism: Paenibacillus yonginensis (Prokaryotes > Bacteria > Bacilli > Paenibacillus)
The steps and any description are KEGG's general ones. This genome's genes are matched to them by orthology.
Class: Metabolism > Metabolism of other amino acids

[Reactions]
L-Alanine <=> D-Alanine (R00401, EC 5.1.1.1). Catalysed by alanine racemase: AWM70_02120, AWM70_07215.
D-Alanine => D-Alanyl-D-alanine. ATP + 2 D-Alanine <=> ADP + Orthophosphate + D-Alanyl-D-alanine (R01150, EC 6.3.2.4). Catalysed by D-alanine-D-alanine ligase: AWM70_07205, ddl (AWM70_22080).
D-Glutamine => D-Glutamate. D-Glutamine + H2O <=> D-Glutamate + Ammonia (R01579, EC 3.5.1.2). Catalysed by glutaminase: AWM70_06145.
D-Glutamate => UDP-N-acetylmuramoyl-L-alanyl-D-glutamate. ATP + UDP-N-acetylmuramoyl-L-alanine + D-Glutamate <=> ADP + Orthophosphate + UDP-N-acetylmuramoyl-L-alanyl-D-glutamate (R02783, EC 6.3.2.9). Catalysed by UDP-N-acetylmuramoylalanine--D-glutamate ligase: murD (AWM70_11295).
L-Glutamate <=> D-Glutamate (R00260, EC 5.1.1.3). Catalysed by glutamate racemase: AWM70_03850, AWM70_06215.
LL-2,6-Diaminoheptanedioate <=> meso-2,6-Diaminoheptanedioate (R02735, EC 5.1.1.7). Catalysed by diaminopimelate epimerase: AWM70_10645.
meso-2,6-Diaminoheptanedioate => L-Lysine. meso-2,6-Diaminoheptanedioate <=> L-Lysine + CO2 (R00451, EC 4.1.1.20). Catalysed by diaminopimelate decarboxylase: AWM70_10070.
